A KEGG organism pathway
Organism: Chlorobaculum limnaeum (Prokaryotes > Bacteria > Chlorobiota > Chlorobaculum)
The steps and any description are KEGG's general ones. This genome's genes are matched to them by orthology.

Reaction sequence 1:
Step 1: D-Glucose 1-phosphate => dTDP-glucose. dTTP + D-Glucose 1-phosphate <=> Diphosphate + dTDP-glucose (R02328, EC 2.7.7.24). Catalysed by glucose-1-phosphate thymidylyltransferase: BIU88_07490, BIU88_01430.
Step 2: dTDP-glucose => dTDP-4-oxo-6-deoxy-D-glucose. dTDP-glucose <=> dTDP-4-oxo-6-deoxy-D-glucose + H2O (R06513, EC 4.2.1.46). Catalysed by dTDP-glucose 4,6-dehydratase: BIU88_01445.
Step 3: dTDP-4-oxo-6-deoxy-D-glucose <=> dTDP-4-dehydro-beta-L-rhamnose (R06514, EC 5.1.3.13). Catalysed by dTDP-4-dehydrorhamnose 3,5-epimerase: BIU88_01435.
Step 4: dTDP-4-dehydro-beta-L-rhamnose => dTDP-L-rhamnose. dTDP-L-rhamnose + NADP+ <=> dTDP-4-dehydro-beta-L-rhamnose + NADPH + H+ (R02777, EC 1.1.1.133). Catalysed by dTDP-4-dehydrorhamnose reductase: BIU88_01440.

Further reactions:
- 1D-myo-Inositol 3-phosphate => myo-Inositol. 1D-myo-Inositol 3-phosphate + H2O <=> myo-Inositol + Orthophosphate (R01187, EC 3.1.3.25). Catalysed by myo-inositol-1(or 4)-monophosphatase: BIU88_02385.
- D-Glucose => D-Glucose 6-phosphate. ATP + D-Glucose <=> ADP + D-Glucose 6-phosphate (R00299, EC 2.7.1.2). Catalysed by glucokinase: BIU88_10775.

Name of this pathway: Streptomycin biosynthesis - Chlorobaculum limnaeum
KEGG pathway clz00521
Class: Metabolism > Biosynthesis of other secondary metabolites

Modules complete in this genome:
- dTDP-L-Rha biosynthesis, Glc-1P => dTDP-L-Rha (M00793)
